MapMan bin: RNA biosynthesis > RNA polymerase II-dependent transcription > transcription co-activation > TAF module shared with SAGA/TFIId complexes > component TAF9
Species: Marchantia polymorpha
Database: MapMan bin assignment (MapMan store resource 538)
Identifier: 15.3.4.1.3
Parent bin: RNA biosynthesis > RNA polymerase II-dependent transcription > transcription co-activation > TAF module shared with SAGA/TFIId complexes

Genes assigned to this bin (1):
- mapoly0152s0015
